L-lysine degradation via saccharopine pathway in Chinchilla lanigera

Class: Amino-acid degradation. Proteins placed by automatic annotation (unreviewed entries).

Sub-pathway: glutaryl-CoA from L-lysine
Step 1 of 6: saccharopine dehydrogenase (NAD(+), L-glutamate-forming) (EC 1.5.1.9); saccharopine dehydrogenase (NADP(+), L-lysine-forming) (EC 1.5.1.8). Genes: AASS (A0A8C2VBG2)
  L-saccharopine + NAD(+) + H2O = (S)-2-amino-6-oxohexanoate + L-glutamate + NADH + H(+) [RHEA:24520]
  L-saccharopine + NADP(+) + H2O = L-lysine + 2-oxoglutarate + NADPH + H(+) [RHEA:19373]
Step 6 of 6: dihydrolipoyllysine-residue succinyltransferase (EC 2.3.1.61). Genes: DLST (A0A8C2UZV8)
  N(6)-[(R)-dihydrolipoyl]-L-lysyl-[protein] + succinyl-CoA = N(6)-[(R)-S(8)-succinyldihydrolipoyl]-L-lysyl-[protein] + CoA [RHEA:15213]
